Benzoate degradation - Nonlabens ponticola
KEGG pathway noj00362
Organism: Nonlabens ponticola (Prokaryotes > Bacteria > Bacteroidota > Nonlabens)
Projected from a reference pathway through KEGG orthologs, so not all of it need apply to this organism.
Only part of this genome's gene assignments is listed here.
Class: Metabolism > Xenobiotics biodegradation and metabolism

## Reactions
  3-Hydroxypimeloyl-CoA => 3-Oxopimeloyl-CoA. 3-Hydroxypimeloyl-CoA + NAD+ <=> 3-Oxopimeloyl-CoA + NADH + H+ (R05305, EC 1.1.1.35). Catalysed by 3-hydroxyacyl-CoA dehydrogenase: EJ995_10210.
  Glutaryl-CoA => Crotonoyl-CoA. Glutaryl-CoA + Electron-transferring flavoprotein <=> Crotonoyl-CoA + Reduced electron-transferring flavoprotein + CO2 (R02488, EC 1.3.8.6). Catalysed by glutaryl-CoA dehydrogenase: EJ995_01000, EJ995_03890.
  (S)-3-Hydroxybutanoyl-CoA => Acetoacetyl-CoA. (S)-3-Hydroxybutanoyl-CoA + NADP+ <=> Acetoacetyl-CoA + NADPH + H+ (R01976, EC 1.1.1.157). Catalysed by 3-hydroxybutyryl-CoA dehydrogenase: EJ995_07770.
  Acetoacetyl-CoA => Acetyl-CoA. 2 Acetyl-CoA <=> CoA + Acetoacetyl-CoA (R00238, EC 2.3.1.9). Catalysed by acetyl-CoA C-acetyltransferase: EJ995_10440.
